# Lipid metabolism > glycerolipid biosynthesis > diacylglycerol > phosphatidate phosphatase (LPP-gamma)

Organism: Trochodendron aralioides
Source: MapMan bin assignment (PLAZA 5.0)

Genes assigned to this bin (2):
- TAR623G0063
- TAR369G0130

Identifier: 5.2.2.3
Parent bin: Lipid metabolism > glycerolipid biosynthesis > diacylglycerol
